Organism: Botrytis tulipae. Proteins placed by automatic annotation (unreviewed entries).

Other members. Genes: BTUL_0227g00170 (A0A4Z1E9Y3)

Pathway: ergosterol biosynthesis (steroid metabolism) in Botrytis tulipae.
